Malonyl-CoA biosynthesis in Candidatus Liberibacter solanacearum

Class: Lipid metabolism. Proteins placed by automatic annotation (unreviewed entries).

Sub-pathway: malonyl-CoA from acetyl-CoA
Step 1 of 1: biotin carboxylase (EC 6.3.4.14). Genes: DJ66_0579 (A0A095BEU9)
  N(6)-biotinyl-L-lysyl-[protein] + hydrogencarbonate + ATP = N(6)-carboxybiotinyl-L-lysyl-[protein] + ADP + phosphate + H(+) [RHEA:13501]
Step 1 of 1: acetyl-CoA carboxytransferase (EC 2.1.3.15). Genes: accD (DJ66_0899, A0A094Z120), accA (DJ66_0687, A0A094Z1D6)
  N(6)-carboxybiotinyl-L-lysyl-[protein] + acetyl-CoA = N(6)-biotinyl-L-lysyl-[protein] + malonyl-CoA [RHEA:54728]
